Organism: Archaeoglobus sulfaticallidus PM70-1. Proteins placed by automatic annotation (unreviewed entries).

Sub-pathway: 1,4-dihydroxy-2-naphthoate from chorismate
Step 6 of 7: 1,4-dihydroxy-2-naphthoyl-CoA synthase (EC 4.1.3.36). Genes: menB (Asulf_01197, N0BLS5)
  2-succinylbenzoyl-CoA + H(+) = 1,4-dihydroxy-2-naphthoyl-CoA + H2O [RHEA:26562]

Pathway: 1,4-dihydroxy-2-naphthoate biosynthesis (quinol/quinone metabolism) in Archaeoglobus sulfaticallidus PM70-1.
